Organism: Petrimonas mucosa ING2-E5A, genome GCF_900095795.1 (Bacteroidota); 1 of 1 orthologous groups of one pathway present.

- Eda, 2-keto-3-deoxy-6-phosphogluconate aldolase (COG0800; EC 4.1.2.14): ING2E5A_RS06190 (WP_071136663.1, 224 aa)
  2-dehydro-3-deoxy-6-phospho-D-gluconate = D-glyceraldehyde 3-phosphate + pyruvate

Pathway or system: Entner-Doudoroff pathway.
